# ABC transporters - Thermaerobacter marianensis
KEGG pathway tmr02010
Organism: Thermaerobacter marianensis (Prokaryotes > Bacteria > Clostridia > Thermaerobacter)
Genes are placed on KEGG's reference pathway by orthology. The organism may not use every step.
Class: Environmental Information Processing > Membrane transport

The ATP-binding cassette (ABC) transporters form one of the largest known protein families, and are widespread in bacteria, archaea, and eukaryotes. They couple ATP hydrolysis to active transport of a wide variety of substrates such as ions, sugars, lipids, sterols, peptides, proteins, and drugs. The structure of a prokaryotic ABC transporter usually consists of three components; typically two integral membrane proteins each having six transmembrane segments, two peripheral proteins that bind and hydrolyze ATP, and a periplasmic (or lipoprotein) substrate-binding protein. Many of the genes for the three components form operons as in fact observed in many bacterial and archaeal genomes. On the other hand, in a typical eukaryotic ABC transporter, the membrane spanning protein and the ATP-binding protein are fused, forming a multi-domain protein with the membrane-spanning domain (MSD) and the nucleotide-binding domain (NBD).

Interactions and regulation (reference wiring, genes placed by orthology):
  Orthophosphate is linked to the complex of Tmar_1646 [pstB] + Tmar_1647 [pstA] + Tmar_1648 [pstC] + Tmar_1649 [pstS] (relation type not given).
  Orthophosphoric monoester is linked to the complex of Tmar_2089 [phnC] + Tmar_2088 [phnE] + Tmar_2090 [phnD] (relation type not given).
  Bacitracin is linked to the complex of Tmar_1617 [bcrA] + Tmar_1618 [bcrB] (relation type not given).
  Fe3+ is linked to the complex of Tmar_0498 [afuC]/Tmar_0709 [afuC] + Tmar_0497 [afuB]/Tmar_0710 [afuB] + Tmar_0495 [afuA]/Tmar_0708 [afuA] (relation type not given).
  Molybdate is linked to the complex of Tmar_0468 [modB] + Tmar_0467 [modA] (relation type not given).
  L-Amino acid is linked to the complex of Tmar_1435 [aapP] + Tmar_1436 [aapM] + Tmar_1437 [aapQ] + Tmar_1438 [aapJ] (relation type not given).
  Heme is linked to the complex of Tmar_1271 [ccmA] + Tmar_1270 [ccmC] (relation type not given).
  Maltose/Maltodextrin is linked to Tmar_2012 [msmX] (relation type not given).
  Betaine/Choline/L-Proline is linked to the complex of Tmar_0551 [proV]/Tmar_0762 [proV] + Tmar_0550 [proW]/Tmar_0763 [proW] + Tmar_0552 [proX]/Tmar_0764 [proX] (relation type not given).
  Galactose oligosaccharide/Cyclomaltodextrin/Maltodextrin is linked to Tmar_2012 [msmX] (relation type not given).
  L-Valine/L-Leucine/L-Isoleucine is linked to the complex of Tmar_1815 [livG] group (Tmar_1815 [livG], Tmar_0523 [livF], Tmar_0577 [livF], Tmar_0650 [livF], Tmar_1787 [livF], Tmar_2358 [livF]) + Tmar_0522 [livG] group (Tmar_1815 [livG], Tmar_0522 [livG], Tmar_0576 [livG], Tmar_0651 [livG], Tmar_1788 [livG], Tmar_2359 [livG]) + Tmar_0521 [livM] group (Tmar_0521 [livM], Tmar_0575 [livM], Tmar_0652 [livM], Tmar_1789 [livM], Tmar_1815 [livG], Tmar_2360 [livM]) + Tmar_0520 [livH] group (Tmar_0520 [livH], Tmar_0574 [livH], Tmar_0653 [livH], Tmar_1790 [livH], Tmar_1816 [livH], Tmar_2361 [livH]) + Tmar_0519 [livK] group (Tmar_0519 [livK], Tmar_0573 [livK], Tmar_0654 [livK], Tmar_1791 [livK], Tmar_1814 [livK], Tmar_2362 [livK]) (relation type not given).
  Melibiose/Raffinose/Isomaltotriose is linked to Tmar_2012 [msmX] (relation type not given).
  Mannitol/D-Sorbitol is linked to Tmar_2012 [msmX] (relation type not given).
  D-Methionine is linked to the complex of Tmar_0571 [metN] + Tmar_0570 [metI] + Tmar_0569 [metQ] (relation type not given).
  Sucrose/Maltose/alpha,alpha-Trehalose is linked to Tmar_2012 [msmX] (relation type not given).
  Oligopeptide is linked to the complex of Tmar_1704 [oppF]/Tmar_0291 [oppF] + Tmar_0290 [oppD]/Tmar_1704 [oppF] + Tmar_0289 [oppC]/Tmar_1705 [oppC] + Tmar_0288 [oppB]/Tmar_1706 [oppB] + Tmar_0287 [oppA]/Tmar_1707 [oppA] (relation type not given).
  Cellobiose is linked to Tmar_2012 [msmX] (relation type not given).
  alpha-1,5-L-Arabinobiose/alpha-1,5-L-Arabinotriose/alpha-1,5-L-Arabinotetraose is linked to Tmar_2012 [msmX] (relation type not given).
  Chitobiose is linked to Tmar_2012 [msmX] (relation type not given).
  D-Glucose/D-Mannose is linked to Tmar_2012 [msmX] (relation type not given).
  Adenosine/Inosine/Uridine is linked to the complex of Tmar_1315 [bmpA] + Tmar_1318 [nupC] + Tmar_1316 [nupA] + Tmar_1317 [nupB] (relation type not given).
  Zinc cation is linked to the complex of Tmar_0556 [znuC] + Tmar_0557 [znuB] + Tmar_0558 [znuA] (relation type not given).
  Zinc cation/Manganese/Fe2+ is linked to Tmar_1973 [troB] (relation type not given).
  Biotin is linked to Tmar_0533 [bioY] (relation type not given).
  Biotin is linked to the complex of Tmar_2264 [ecfT] + Tmar_2266 [ecfA1] + Tmar_0533 [bioY] + Tmar_2265 [ecfA2] (relation type not given).
  sn-Glycerol 3-phosphate is linked to the complex of Tmar_1885 [ugpC] + Tmar_1886 [ugpE] + Tmar_1887 [ugpA] + Tmar_1889 [ugpB] (relation type not given).
  Inositol 1-phosphate is linked to the complex of Tmar_1986 [inoK] + Tmar_1987 [inoG] + Tmar_1988 [inoF] + Tmar_1989 [inoE] (relation type not given).

Genes:
  Tmar_0467: molybdenum ABC transporter, periplasmic molybdate-binding protein [K02020]
  Tmar_0468: molybdate ABC transporter, inner membrane subunit [K02018]
  Tmar_0495: extracellular solute-binding protein family 1 [K02012]
  Tmar_0708: extracellular solute-binding protein family 1 [K02012]
  Tmar_0497: binding-protein-dependent transport systems inner membrane component [K02011]
  Tmar_0710: binding-protein-dependent transport systems inner membrane component [K02011]
  Tmar_0498: ABC transporter related protein [K02010; EC 7.2.2.7]
  Tmar_0709: ABC transporter related protein [K02010; EC 7.2.2.7]
  Tmar_0552: Substrate-binding region of ABC-type glycine betaine transport system [K02002]
  Tmar_0764: Substrate-binding region of ABC-type glycine betaine transport system [K02002]
  Tmar_0550: binding-protein-dependent transport systems inner membrane component [K02001]
  Tmar_0763: binding-protein-dependent transport systems inner membrane component [K02001]
  Tmar_0551: ABC transporter related protein [K02000; EC 7.6.2.9]
  Tmar_0762: glycine betaine/L-proline ABC transporter, ATPase subunit [K02000; EC 7.6.2.9]
  Tmar_2012: carbohydrate ABC transporter ATP-binding protein, CUT1 family [K10112; EC 7.5.2.-]
  Tmar_1315: nucleoside-binding protein [K07335]
  Tmar_1317: inner-membrane translocator [K23535]
  Tmar_1318: nucleoside ABC transporter membrane protein [K23536]
  Tmar_1316: nucleoside ABC transporter ATP-binding protein [K23537]
  Tmar_1989: extracellular solute-binding protein family 1 [K17237]
  Tmar_1988: binding-protein-dependent transport systems inner membrane component [K17238]
  Tmar_1987: binding-protein-dependent transport systems inner membrane component [K17239]
  Tmar_1986: carbohydrate ABC transporter ATP-binding protein, CUT1 family [K17240]
  Tmar_1889: extracellular solute-binding protein family 1 [K05813]
  Tmar_1887: carbohydrate ABC transporter membrane protein 1, CUT1 family [K05814]
  Tmar_1886: carbohydrate ABC transporter membrane protein 2, CUT1 family [K05815]
  Tmar_1885: carbohydrate ABC transporter ATP-binding protein, CUT1 family [K05816; EC 7.6.2.10]
  Tmar_1649: phosphate ABC transporter substrate-binding protein, PhoT family [K02040]
  Tmar_1648: phosphate ABC transporter membrane protein 1, PhoT family [K02037]
  Tmar_1647: phosphate ABC transporter membrane protein 2, PhoT family [K02038]
  Tmar_1646: phosphate ABC transporter ATP-binding protein, PhoT family [K02036; EC 7.3.2.1]
  Tmar_2090: phosphonate ABC transporter, periplasmic phosphonate-binding protein [K02044]
  Tmar_2088: phosphonate ABC transporter, inner membrane subunit [K02042]
  Tmar_2089: phosphonate ABC transporter, ATPase subunit [K02041; EC 7.3.2.2]
  Tmar_1438: amino acid ABC transporter substrate-binding protein, PAAT family [K09969]
  Tmar_1437: amino acid ABC transporter membrane protein 1, PAAT family [K09970]
  Tmar_1436: polar amino acid ABC transporter, inner membrane subunit [K09971]
  Tmar_1435: L-glutamate ABC transporter ATP-binding protein;L-aspartate ABC transporter ATP-binding protein;neutral amino acid ABC transporter ATP-binding protein [K09972; EC 7.4.2.1]
  Tmar_0519: Extracellular ligand-binding receptor [K01999]
  Tmar_0573: Extracellular ligand-binding receptor [K01999]
  Tmar_0654: amino acid/amide ABC transporter substrate-binding protein, HAAT family [K01999]
  Tmar_1791: amino acid/amide ABC transporter substrate-binding protein, HAAT family [K01999]
  Tmar_1814: Extracellular ligand-binding receptor [K01999]
  Tmar_2362: Extracellular ligand-binding receptor [K01999]
  Tmar_0520: inner-membrane translocator [K01997]
  Tmar_0574: amino acid/amide ABC transporter membrane protein 1, HAAT family [K01997]
  Tmar_0653: amino acid/amide ABC transporter membrane protein 1, HAAT family [K01997]
  Tmar_1790: amino acid/amide ABC transporter membrane protein 1, HAAT family [K01997]
  Tmar_1816: inner-membrane translocator [K01997]
  Tmar_2361: amino acid/amide ABC transporter membrane protein 1, HAAT family [K01997]
  Tmar_0521: inner-membrane translocator [K01998]
  Tmar_0575: amino acid/amide ABC transporter membrane protein 2, HAAT family [K01998]
  Tmar_0652: amino acid/amide ABC transporter membrane protein 2, HAAT family [K01998]
  Tmar_1789: amino acid/amide ABC transporter membrane protein 2, HAAT family [K01998]
  Tmar_1815: ABC transporter related protein [K01995, K01996, K01998]
  Tmar_2360: amino acid/amide ABC transporter membrane protein 2, HAAT family [K01998]
  Tmar_0522: amino acid/amide ABC transporter ATP-binding protein 1, HAAT family [K01995]
  Tmar_0576: amino acid/amide ABC transporter ATP-binding protein 1, HAAT family [K01995]
  Tmar_0651: amino acid/amide ABC transporter ATP-binding protein 1, HAAT family [K01995]
  Tmar_1788: amino acid/amide ABC transporter ATP-binding protein 1, HAAT family [K01995]
  Tmar_2359: amino acid/amide ABC transporter ATP-binding protein 1, HAAT family [K01995]
  Tmar_0523: amino acid/amide ABC transporter ATP-binding protein 2, HAAT family [K01996]
  Tmar_0577: amino acid/amide ABC transporter ATP-binding protein 2, HAAT family [K01996]
  Tmar_0650: amino acid/amide ABC transporter ATP-binding protein 2, HAAT family [K01996]
  Tmar_1787: amino acid/amide ABC transporter ATP-binding protein 2, HAAT family [K01996]
  Tmar_2358: amino acid/amide ABC transporter ATP-binding protein 2, HAAT family [K01996]
  Tmar_0569: NLPA lipoprotein [K02073]
  Tmar_0570: binding-protein-dependent transport systems inner membrane component [K02072]
  Tmar_0571: ABC transporter related protein [K02071]
  Tmar_0287: extracellular solute-binding protein family 5 [K15580]
  Tmar_1707: extracellular solute-binding protein family 5 [K15580]
  Tmar_0288: binding-protein-dependent transport systems inner membrane component [K15581]
  Tmar_1706: binding-protein-dependent transport systems inner membrane component [K15581]
  Tmar_0289: binding-protein-dependent transport systems inner membrane component [K15582]
  Tmar_1705: binding-protein-dependent transport systems inner membrane component [K15582]
  Tmar_0290: oligopeptide/dipeptide ABC transporter, ATPase subunit [K15583]
  Tmar_1704: oligopeptide/dipeptide ABC transporter, ATPase subunit [K10823, K15583]
  Tmar_0291: oligopeptide/dipeptide ABC transporter, ATPase subunit [K10823]
  Tmar_0558: periplasmic solute binding protein [K09815]
  Tmar_0557: ABC-3 protein [K09816]
  Tmar_0556: ABC transporter related protein [K09817; EC 7.2.2.20]
  Tmar_1973: ABC transporter related protein [K11710; EC 7.2.2.5]
  Tmar_0533: BioY protein [K03523]
  Tmar_2264: cobalt transport protein [K16785]
  Tmar_2266: ABC transporter related protein [K16786; EC 7.-.-.-]
  Tmar_2265: cobalt ABC transporter, ATPase subunit [K16787; EC 7.-.-.-]
  Tmar_1618: hypothetical protein [K19310]
  Tmar_1617: ABC transporter related protein [K19309]
  Tmar_1270: cytochrome c assembly protein [K02195]
  Tmar_1271: heme exporter protein CcmA [K02193; EC 7.6.2.5]
  Tmar_0204: protein of unknown function DUF214 [K09811]
  Tmar_0203: cell division ATP-binding protein FtsE [K09812]
  Tmar_1319: ABC transporter related protein [K18889]
  Tmar_1320: ABC transporter related protein [K18890]
